Protoheme biosynthesis in Aspergillus steynii IBT 23096

Class: Porphyrin-containing compound metabolism. Proteins placed by automatic annotation (unreviewed entries).

Sub-pathway: protoheme from protoporphyrin-IX
Step 1 of 1: protoporphyrin ferrochelatase (EC 4.98.1.1). Genes: P170DRAFT_371793 (A0A2I2GL91)
  heme b + 2 H(+) = protoporphyrin IX + Fe(2+) [RHEA:22584]
